L-asparagine biosynthesis in Serinus canaria

Class: Amino-acid biosynthesis. Proteins placed by automatic annotation (unreviewed entries).

Sub-pathway: L-asparagine from L-aspartate (L-Gln route)
Step 1 of 1: asparagine synthase (glutamine-hydrolyzing) (EC 6.3.5.4). Genes: ASNS (A0A8C9NJB1)
  L-aspartate + L-glutamine + ATP + H2O = L-asparagine + L-glutamate + AMP + diphosphate + H(+) [RHEA:12228]
